A KEGG organism pathway
Organism: Erysipelothrix sp. HDW6C (Prokaryotes > Bacteria > other Bacillota > Erysipelothrix)
Projected from a reference pathway through KEGG orthologs, so not all of it need apply to this organism.

[Reactions]
  1-Acyl-sn-glycerol 3-phosphate => Phosphatidate. Phosphatidate + CoA <=> 1-Acyl-sn-glycerol 3-phosphate + Acyl-CoA (R02241, EC 2.3.1.51). Catalysed by 1-acyl-sn-glycerol-3-phosphate acyltransferase: G7062_05150.
  Glycerol => sn-Glycerol 3-phosphate. ATP + Glycerol <=> ADP + sn-Glycerol 3-phosphate (R00847, EC 2.7.1.30). Catalysed by glycerol kinase: glpK (G7062_10690).
  Acyl phosphate + sn-Glycerol 3-phosphate => 1-Acyl-sn-glycerol 3-phosphate. Acyl phosphate + sn-Glycerol 3-phosphate <=> 1-Acyl-sn-glycerol 3-phosphate + Orthophosphate (R12241, EC 2.3.1.275). Catalysed by acyl phosphate:glycerol-3-phosphate acyltransferase: plsY (G7062_07455).
  1,2-Diacyl-sn-glycerol => Phosphatidate. ATP + 1,2-Diacyl-sn-glycerol <=> ADP + Phosphatidate (R02240, EC 2.7.1.107). Catalysed by diacylglycerol kinase (ATP): G7062_03325.
  Digalactosyl-diacylglycerol => 1,2-Diacyl-3-beta-D-galactosyl-sn-glycerol. Digalactosyl-diacylglycerol + H2O <=> 1,2-Diacyl-3-beta-D-galactosyl-sn-glycerol + D-Galactose (R04470, EC 3.2.1.22). Catalysed by alpha-galactosidase: melA (G7062_03505).
  1,2-Diacyl-sn-glycerol => 1,2-Diacyl-3-alpha-D-glucosyl-sn-glycerol. UDP-glucose + 1,2-Diacyl-sn-glycerol <=> UDP + 1,2-Diacyl-3-alpha-D-glucosyl-sn-glycerol (R10850, EC 2.4.1.337). Catalysed by 1,2-diacylglycerol 3-alpha-glucosyltransferase: G7062_06530.
  1,2-Diacyl-3-alpha-D-glucosyl-sn-glycerol => alpha-Kojibiosyldiacylglycerol. UDP-glucose + 1,2-Diacyl-3-alpha-D-glucosyl-sn-glycerol <=> UDP + alpha-Kojibiosyldiacylglycerol (R05164, EC 2.4.1.208). Catalysed by 1,2-diacylglycerol-3-alpha-glucose alpha-1,2-glucosyltransferase: G7062_00755.
  Glycerone => Glycerone phosphate. Phosphoenolpyruvate + Glycerone <=> Pyruvate + Glycerone phosphate (R01012, EC 2.7.1.121). Catalysed by phosphoenolpyruvate---glycerone phosphotransferase subunit DhaK: G7062_07135, G7062_10250; phosphoenolpyruvate---glycerone phosphotransferase subunit DhaL: dhaL (G7062_07130), dhaL (G7062_10245).
  D-Glyceraldehyde <=> D-Glycerate. D-Glyceraldehyde + NAD+ + H2O <=> D-Glycerate + NADH + H+ (R01752, EC 1.2.1.3). Catalysed by aldehyde dehydrogenase (NAD+): G7062_01500.
  D-Glycerate => 2-Phospho-D-glycerate. D-Glycerate + ATP <=> 2-Phospho-D-glycerate + ADP (R08572, EC 2.7.1.165). Catalysed by glycerate 2-kinase: G7062_08375.

The pathway described above: Glycerolipid metabolism - Erysipelothrix sp. HDW6C
KEGG pathway erd00561
Class: Metabolism > Lipid metabolism
